MapMan bin: Protein biosynthesis > ribosome biogenesis > rRNA biosynthesis > ITS1 rRNA removal > pre-rRNA processing endonuclease (NOB1)
Species: Oryza sativa ssp. japonica
Database: MapMan bin assignment (PLAZA 5.0)
Identifier: 17.1.1.8.3
Parent bin: Protein biosynthesis > ribosome biogenesis > rRNA biosynthesis > ITS1 rRNA removal

Genes assigned to this bin (1):
- LOC4328064 (RNA-binding NOB1-like protein)
